Arginine and proline metabolism in unclassified Clostridiales 2 (metagenomic species pangenome msp_1037)
Subsystem of Gut microbiome atlas model msp_1037, a genome-scale metabolic model of unclassified Clostridiales 2 (metagenomic species pangenome msp_1037). It holds 24 reactions.
The model file names no subsystems; reactions are grouped by the subsystem or pathway that their identifiers have in BiGG, VMH, KEGG or MetaCyc, so a group may be only a fragment of its pathway.

1. L-Arginine amidinohydrolase (rxn00394), EC 3.5.3.1
   H2O + L-Arginine -> Ornithine + Urea  (cytosol)

2. L-Ornithine carboxy-lyase (rxn00470), EC 4.1.1.17
   Ornithine + H+ -> CO2 + Putrescine  (cytosol)

3. Acetyl-CoA:alkane-alpha,omega-diamine N-acetyltransferase (rxn00855), EC 2.3.1.57
   Acetyl-CoA + Putrescine -> CoA + H+ + N-Acetylputrescine  (cytosol)

4. L-Ornithine ammonia-lyase(cyclizing) (rxn00471), EC 4.3.1.12
   Ornithine -> NH3 + H+ + L-Proline  (cytosol)

5. Carbamoyl-phosphate:L-ornithine carbamoyltransferase (rxn01019), EC 2.1.3.3
   Ornithine + Carbamoylphosphate -> Phosphate + 2 H+ + Citrulline  (cytosol)

6. L-Arginine,NADPH:oxygen oxidoreductase (nitric-oxide-forming) (rxn14058), EC 1.14.13.39
   3 NADPH + 4 O2 + 2 L-Arginine + 3 H+ <-> 4 H2O + 3 NADP + 2 Citrulline + 2 NO  (cytosol)

7. L-Arginine iminohydrolase (rxn00395), EC 3.5.3.6
   H2O + L-Arginine -> NH3 + Citrulline  (cytosol)

8. L-Arginine carboxy-lyase (rxn00405), EC 4.1.1.19
   L-Arginine + H+ -> CO2 + Agmatine  (cytosol)

9. Agmatine amidinohydrolase (rxn00858), EC 3.5.3.11
   H2O + Agmatine -> Urea + Putrescine  (cytosol)

10. Agmatine iminohydrolase (rxn01029), EC 3.5.3.12
   H2O + Agmatine -> NH3 + N-Carbamoylputrescine  (cytosol)

11. N-Carbamoylputrescine amidohydrolase (rxn00853), EC 3.5.1.53
   H2O + 2 H+ + N-Carbamoylputrescine -> CO2 + NH3 + Putrescine  (cytosol)

12. N2-Acetyl-L-ornithine amidohydrolase (rxn00469), EC 3.5.1.14, 3.5.1.16
   H2O + N-Acetylornithine -> Acetate + Ornithine  (cytosol)

13. succinyl-CoA:L-arginine N2-succinyltransferase (rxn00601), EC 2.3.1.109
   L-Arginine + Succinyl-CoA -> CoA + H+ + N2-Succinyl-L-arginine  (cytosol)

14. N2-Acetyl-L-ornithine:2-oxoglutarate aminotransferase (rxn01637), EC 2.6.1.11
   2-Oxoglutarate + N-Acetylornithine <-> L-Glutamate + 2-Acetamido-5-oxopentanoate  (cytosol)

15. ATP:L-glutamate 5-phosphotransferase (rxn00179), EC 2.7.2.11
   ATP + L-Glutamate + H+ <-> ADP + L-Glutamyl 5-phosphate  (cytosol)

16. L-Glutamate-5-semialdehyde:NADP+ 5-oxidoreductase (phosphorylationg) (rxn02373), EC 1.2.1.41
   NADP + Phosphate + L-Glutamate5-semialdehyde <-> NADPH + L-Glutamyl 5-phosphate  (cytosol)

17. N-Acetyl-L-glutamate-5-semialdehyde:NADP+ 5-oxidoreductase (rxn02465), EC 1.2.1.38
   NADP + Phosphate + 2-Acetamido-5-oxopentanoate <-> NADPH + n-acetylglutamyl-phosphate  (cytosol)

18. ATP:N-acetyl-L-glutamate 5-phosphotransferase (rxn01917), EC 2.7.2.8
   ATP + H+ + N-Acetyl-L-glutamate <-> ADP + n-acetylglutamyl-phosphate  (cytosol)

19. 4-Guanidinobutanamide amidohydrolase (rxn02275), EC 3.5.1.4
   H2O + 4-Guanidinobutanamide -> NH3 + 4-Guanidinobutanoate  (cytosol)

20. 4-Guanidinobutanoate amidinohydrolase (rxn01462), EC 3.5.3.7
   H2O + 4-Guanidinobutanoate -> Urea + GABA  (cytosol)

21. L-Histidine:4-aminobutanoate ligase (AMP-forming) (rxn01463), EC 6.3.2.11
   ATP + L-Histidine + GABA -> PPi + AMP + Homocarnosine  (cytosol)

22. D-Aspartate:2-oxoglutarate aminotransferase (rxn03426), EC 2.6.1.21
   D-Aspartate + 4-Hydroxy-2-oxoglutarate <-> Oxaloacetate + 4-Hydroxy-L-glutamate  (cytosol)

23. rxn05124, EC 1.4.3.-
   H2O + O2 + gamma-L-Glutamylputrescine -> NH3 + H2O2 + gamma-glutamyl-gamma-butyraldehyde  (cytosol)

24. carbamoyl-phosphate:N2-succinyl-L-ornithine carbamoyltransferase (rxn14372), EC 2.1.3.11
   Carbamoylphosphate + N2-Succinyl-L-ornithine <-> Phosphate + N-Succinyl-L-citrulline  (cytosol)